Novobiocin biosynthesis - Coprobacter fastidiosus
KEGG pathway cfas00401
Organism: Coprobacter fastidiosus (Prokaryotes > Bacteria > Bacteroidota > Coprobacter)
The steps and any description are KEGG's general ones. This genome's genes are matched to them by orthology.
Class: Metabolism > Biosynthesis of other secondary metabolites

[Reactions]
* L-Tyrosine <=> 3-(4-Hydroxyphenyl)pyruvate. L-Tyrosine + 2-Oxoglutarate <=> 3-(4-Hydroxyphenyl)pyruvate + L-Glutamate (R00734, EC 2.6.1.1, 2.6.1.9). Catalysed by aspartate aminotransferase: Cfast33896_04080, Cfast33896_22310; histidinol-phosphate aminotransferase: hisC (Cfast33896_09420).
